Pyruvate fermentation to lactate in Propioniciclava sinopodophylli

Class: Fermentation. Proteins placed by automatic annotation (unreviewed entries).

Sub-pathway: (S)-lactate from pyruvate
Step 1 of 1: L-lactate dehydrogenase (EC 1.1.1.27). Genes: ldh (ET989_09855, A0A4Q9KEI7)
  (S)-lactate + NAD(+) = pyruvate + NADH + H(+) [RHEA:23444]
